Target: SCRG1
Organism: Homo sapiens
Evidence: text mining, prediction, high-throughput screens or automatic expansion of pathway diagrams; not curated as such by hand
Identifier: O75711
Protein name: Scrapie-responsive protein 1

Text-mined or predicted regulation:
1. Transcription factors without a cited paper, each regulates transcription of SCRG1: CTCF, EGR1 [PAZAR, DoRothEA confidence D]